Fatty acid biosynthesis in Thermosediminibacter oceani DSM 16646

Class: Lipid metabolism. Proteins placed by automatic annotation (unreviewed entries).

Member: beta-ketoacyl-[acyl-carrier-protein] synthase III (EC 2.3.1.180); branched-chain beta-ketoacyl-[acyl-carrier-protein] synthase (EC 2.3.1.300). Genes: fabH (Toce_1053, D9S338)
  malonyl-[ACP] + acetyl-CoA + H(+) = 3-oxobutanoyl-[ACP] + CO2 + CoA [RHEA:12080]
  2-methylpropanoyl-CoA + malonyl-[ACP] + H(+) = 4-methyl-3-oxopentanoyl-[ACP] + CO2 + CoA [RHEA:42268]
  3-methylbutanoyl-CoA + malonyl-[ACP] + H(+) = 5-methyl-3-oxohexanoyl-[ACP] + CO2 + CoA [RHEA:42272]
  (2S)-2-methylbutanoyl-CoA + malonyl-[ACP] + H(+) = (4S)-4-methyl-3-oxohexanoyl-[ACP] + CO2 + CoA [RHEA:42276]
Member: 3-oxoacyl-[acyl-carrier-protein] reductase (EC 1.1.1.100). Genes: Toce_1057 (D9S342)
  a (3R)-hydroxyacyl-[ACP] + NADP(+) = a 3-oxoacyl-[ACP] + NADPH + H(+) [RHEA:17397]
Member: beta-ketoacyl-[acyl-carrier-protein] synthase I (EC 2.3.1.41); beta-ketoacyl-[acyl-carrier-protein] synthase II (EC 2.3.1.179). Genes: Toce_1059 (D9S344)
  a fatty acyl-[ACP] + malonyl-[ACP] + H(+) = a 3-oxoacyl-[ACP] + holo-[ACP] + CO2 [RHEA:22836]
  (9Z)-hexadecenoyl-[ACP] + malonyl-[ACP] + H(+) = 3-oxo-(11Z)-octadecenoyl-[ACP] + holo-[ACP] + CO2 [RHEA:55040]
Other members. Genes: acpP (Toce_1058, D9S343)
